EMBL GEMs Nocardia jejuensis NBRC 103114: Fatty acid activation
Organism: Nocardia jejuensis NBRC 103114
6 reactions and 9 genes.
The model file names no subsystems; reactions are grouped by the subsystem or pathway that their identifiers have in BiGG, VMH, KEGG or MetaCyc, so a group may be only a fragment of its pathway.

1. Fatty acid  CoA ligase  hexadecanoate (FACOAL160), EC 6.2.1.3
   ATP + CoA + Hexadecanoate (n-C16:0) => AMP + Palmitoyl-CoA (n-C16:0CoA) + Diphosphate  (cytosol)
   Genes: WP_067687766.1 or WP_067687856.1 or WP_067688142.1 or WP_067688544.1 or WP_067699743.1 or WP_067701408.1 or WP_067701828.1 or WP_067702580.1

2. Fatty acid  CoA ligase  hexadecenoate (FACOAL161)
   ATP + CoA + Hexadecenoate (n-C16:1) => AMP + Hexadecenoyl-CoA (n-C16:1CoA) + Diphosphate  (cytosol)
   Genes: WP_067687856.1 or WP_067688544.1 or WP_067699743.1 or WP_067701408.1 or WP_067701828.1

3. Fatty acid  CoA ligase  octadecanoate (FACOAL180), EC 6.2.1.3
   ATP + CoA + Octadecanoate (n-C18:0) => AMP + Diphosphate + Stearoyl-CoA (n-C18:0CoA)  (cytosol)
   Genes: WP_067701408.1

4. Fatty acid  CoA ligase  octadecenoate (FACOAL181)
   ATP + CoA + Octadecenoate (n-C18:1) => AMP + Octadecenoyl-CoA (n-C18:1CoA) + Diphosphate  (cytosol)
   Genes: WP_067687856.1 or WP_067688544.1 or WP_067697680.1 or WP_067699743.1 or WP_067701408.1 or WP_067701828.1

5. Fatty-acid--CoA ligase (FACOAL200)
   ATP + CoA + Arachidic acid => AMP + Diphosphate + Arachidyl coenzyme A  (cytosol)
   Genes: WP_067701408.1

6. Fatty-acid--CoA ligase (octanoate) (FACOAL80), EC 6.2.1.3
   ATP + CoA + Octanoate (n-C8:0) => AMP + Octanoyl-CoA (n-C8:0CoA) + Diphosphate  (cytosol)
   Genes: WP_067701408.1 or WP_067702580.1

Genes: WP_067687766.1, WP_067687856.1, WP_067688142.1, WP_067688544.1, WP_067699743.1, WP_067701408.1, WP_067701828.1, WP_067702580.1, WP_067697680.1